Citrate cycle (TCA cycle) - Sphingopyxis sp. J-6
KEGG pathway spjj00020
Organism: Sphingopyxis sp. J-6 (Prokaryotes > Bacteria > Alphaproteobacteria > Sphingopyxis)
The steps and any description are KEGG's general ones. This genome's genes are matched to them by orthology.
Class: Metabolism > Carbohydrate metabolism

Citrate cycle (TCA cycle, Krebs cycle) (module M00009, complete in this genome)
(1) Acetyl-CoA + Oxaloacetate <=> Citrate. Citrate + CoA <=> Acetyl-CoA + H2O + Oxaloacetate (R00351, EC 2.3.3.1, 2.3.3.5). Catalysed by citrate synthase: V6U71_08555; 2-methylcitrate synthase: prpC (V6U71_07130).
(2) Citrate <=> Isocitrate. Citrate <=> cis-Aconitate + H2O (R01325, EC 4.2.1.3). Catalysed by aconitate hydratase A / 2-methylisocitrate dehydratase: acnA (V6U71_12770). Then: Isocitrate <=> cis-Aconitate + H2O (R01900, EC 4.2.1.3). Catalysed by aconitate hydratase A / 2-methylisocitrate dehydratase: acnA. Alternatively: Citrate <=> Isocitrate (R01324, EC 4.2.1.3). Catalysed by aconitate hydratase A / 2-methylisocitrate dehydratase: acnA.
(3) Isocitrate => 2-Oxoglutarate. Isocitrate + NADP+ <=> Oxalosuccinate + NADPH + H+ (R01899, EC 1.1.1.42). Catalysed by isocitrate dehydrogenase: V6U71_14600. Then: Oxalosuccinate <=> 2-Oxoglutarate + CO2 (R00268, EC 1.1.1.42). Catalysed by isocitrate dehydrogenase: V6U71_14600. Alternatively: Isocitrate + NADP+ <=> 2-Oxoglutarate + CO2 + NADPH + H+ (R00267, EC 1.1.1.42). Catalysed by isocitrate dehydrogenase: V6U71_14600.
(4) 2-Oxoglutarate + Enzyme N6-(lipoyl)lysine => [Dihydrolipoyllysine-residue succinyltransferase] S-succinyldihydrolipoyllysine. 2-Oxoglutarate + Thiamin diphosphate <=> 3-Carboxy-1-hydroxypropyl-ThPP + CO2 (R00621, EC 1.2.4.2). Catalysed by 2-oxoglutarate dehydrogenase E1 component: V6U71_01385. Then: 3-Carboxy-1-hydroxypropyl-ThPP + Enzyme N6-(lipoyl)lysine <=> [Dihydrolipoyllysine-residue succinyltransferase] S-succinyldihydrolipoyllysine + Thiamin diphosphate (R03316, EC 1.2.4.2). Catalysed by 2-oxoglutarate dehydrogenase E1 component: V6U71_01385. Alternatively: 2-Oxoglutarate + Enzyme N6-(lipoyl)lysine <=> [Dihydrolipoyllysine-residue succinyltransferase] S-succinyldihydrolipoyllysine + CO2 (R01700, EC 1.2.4.2). Catalysed by 2-oxoglutarate dehydrogenase E1 component: V6U71_01385.
(5) [Dihydrolipoyllysine-residue succinyltransferase] S-succinyldihydrolipoyllysine <=> Succinyl-CoA + Enzyme N6-(dihydrolipoyl)lysine. Succinyl-CoA + Enzyme N6-(dihydrolipoyl)lysine <=> CoA + [Dihydrolipoyllysine-residue succinyltransferase] S-succinyldihydrolipoyllysine (R02570, EC 2.3.1.61). Catalysed by 2-oxoglutarate dehydrogenase E2 component (dihydrolipoamide succinyltransferase): odhB (V6U71_01390).
(6) Enzyme N6-(dihydrolipoyl)lysine <=> Enzyme N6-(lipoyl)lysine. Enzyme N6-(dihydrolipoyl)lysine + NAD+ <=> Enzyme N6-(lipoyl)lysine + NADH + H+ (R07618, EC 1.8.1.4). Catalysed by dihydrolipoyl dehydrogenase: lpdA (V6U71_01400), lpdA (V6U71_09055).
  Alternative to steps 4-5: 2-Oxoglutarate <=> Succinyl-CoA. 2 Reduced ferredoxin + Succinyl-CoA + CO2 + 2 H+ <=> 2 Oxidized ferredoxin + 2-Oxoglutarate + CoA (R01197, EC 1.2.7.11, 1.2.7.3). Catalysed by 2-oxoglutarate/2-oxoacid ferredoxin oxidoreductase subunit alpha: V6U71_09530; 2-oxoglutarate/2-oxoacid ferredoxin oxidoreductase subunit beta: V6U71_09535.
(7) Succinyl-CoA <=> Succinate. ATP + Succinate + CoA <=> ADP + Orthophosphate + Succinyl-CoA (R00405, EC 6.2.1.5). Catalysed by succinyl-CoA synthetase alpha subunit: sucD (V6U71_01380); succinyl-CoA synthetase beta subunit: sucC (V6U71_17380).
(8) Succinate <=> Fumarate. Quinone + Succinate <=> Hydroquinone + Fumarate (R02164, EC 1.3.5.1). Catalysed by succinate dehydrogenase flavoprotein subunit: sdhA (V6U71_17780); succinate dehydrogenase iron-sulfur subunit: V6U71_01340; succinate dehydrogenase cytochrome b subunit: sdhC (V6U71_17790); succinate dehydrogenase membrane anchor subunit: sdhD (V6U71_17785).
(9) Fumarate <=> (S)-Malate. (S)-Malate <=> Fumarate + H2O (R01082, EC 4.2.1.2). Catalysed by fumarate hydratase, class I: V6U71_17445; fumarate hydratase, class II: fumC (V6U71_00520).
(10) (S)-Malate <=> Oxaloacetate. (S)-Malate + NAD+ <=> Oxaloacetate + NADH + H+ (R00342, EC 1.1.1.37). Catalysed by malate dehydrogenase: mdh (V6U71_01370).

Pyruvate oxidation, pyruvate => acetyl-CoA (module M00307, complete in this genome)
(1) Pyruvate + Thiamin diphosphate => 2-(alpha-Hydroxyethyl)thiamine diphosphate. Pyruvate + Thiamin diphosphate <=> 2-(alpha-Hydroxyethyl)thiamine diphosphate + CO2 (R00014, EC 1.2.4.1). Catalysed by pyruvate dehydrogenase E1 component subunit alpha: pdhA (V6U71_11255); pyruvate dehydrogenase E1 component subunit beta: V6U71_11250.
(2) 2-(alpha-Hydroxyethyl)thiamine diphosphate + Enzyme N6-(lipoyl)lysine <=> [Dihydrolipoyllysine-residue acetyltransferase] S-acetyldihydrolipoyllysine + Thiamin diphosphate (R03270, EC 1.2.4.1). Catalysed by pyruvate dehydrogenase E1 component subunit alpha: pdhA; pyruvate dehydrogenase E1 component subunit beta: V6U71_11250.
(3) [Dihydrolipoyllysine-residue acetyltransferase] S-acetyldihydrolipoyllysine <=> Acetyl-CoA + Enzyme N6-(dihydrolipoyl)lysine. Acetyl-CoA + Enzyme N6-(dihydrolipoyl)lysine <=> CoA + [Dihydrolipoyllysine-residue acetyltransferase] S-acetyldihydrolipoyllysine (R02569, EC 2.3.1.12). Catalysed by pyruvate dehydrogenase E2 component (dihydrolipoyllysine-residue acetyltransferase): V6U71_09040.
  Alternative to steps 1-3: Pyruvate => Acetyl-CoA. Pyruvate + CoA + NAD+ <=> Acetyl-CoA + CO2 + NADH + H+ (R00209, EC 1.2.1.104). Catalysed by pyruvate dehydrogenase E1 component subunit alpha: pdhA; pyruvate dehydrogenase E1 component subunit beta: V6U71_11250; dihydrolipoyl dehydrogenase: lpdA; pyruvate dehydrogenase E2 component (dihydrolipoyllysine-residue acetyltransferase): V6U71_09040. Alternatively: 2 Reduced ferredoxin + Acetyl-CoA + CO2 + 2 H+ <=> 2 Oxidized ferredoxin + Pyruvate + CoA (R01196, EC 1.2.7.11). Catalysed by 2-oxoglutarate/2-oxoacid ferredoxin oxidoreductase subunit alpha: V6U71_09530; 2-oxoglutarate/2-oxoacid ferredoxin oxidoreductase subunit beta: V6U71_09535.
(4) Enzyme N6-(dihydrolipoyl)lysine <=> Enzyme N6-(lipoyl)lysine. Reaction R07618 (lpdA), as in step 6 of module M00009.

Further reactions
  Oxaloacetate => Phosphoenolpyruvate. ATP + Oxaloacetate <=> ADP + Phosphoenolpyruvate + CO2 (R00341, EC 4.1.1.49). Catalysed by phosphoenolpyruvate carboxykinase (ATP): V6U71_17075.

Modules complete in this genome
  Citrate cycle, first carbon oxidation, oxaloacetate => 2-oxoglutarate (M00010)
  Citrate cycle, second carbon oxidation, 2-oxoglutarate => oxaloacetate (M00011)
  Gluconeogenesis, oxaloacetate => fructose-6P (M00003)
  Citrate cycle (TCA cycle, Krebs cycle) (M00009)
  Pyruvate oxidation, pyruvate => acetyl-CoA (M00307)
  Methylcitrate cycle (M00982)
